Membrane Lipid Metabolism in Nonlabens spongiae JCM 13191
Subsystem of EMBL GEMs Nonlabens spongiae JCM 13191, a genome-scale metabolic model of Nonlabens spongiae JCM 13191. It holds 44 reactions and 21 genes.
The model file names no subsystems; reactions are grouped by the subsystem or pathway that their identifiers have in BiGG, VMH, KEGG or MetaCyc, so a group may be only a fragment of its pathway.

1. Acetyl-CoA C-acyltransferase (decanoyl-CoA) (r) (ACACT5r), EC 2.3.1.9
   3-Oxododecanoyl-CoA + Coenzyme A => Acetyl-CoA + Decanoyl-CoA (n-C10:0CoA)  (cytosol)
   Genes: WP_085766216.1

2. Acetyl-CoA C-acetyltransferase (ACACT1r), EC 2.3.1.9
   2 Acetyl-CoA <=> Acetoacetyl-CoA + Coenzyme A  (cytosol)
   Genes: WP_085765429.1 or WP_085765967.1 or WP_085766216.1

3. 3-hydroxyacyl-CoA dehydrogenase (acetoacetyl-CoA) (HACD1), EC 1.1.1.35
   Acetoacetyl-CoA + H+ + Nicotinamide adenine dinucleotide - reduced <=> (S)-3-Hydroxybutanoyl-CoA + Nicotinamide adenine dinucleotide  (cytosol)
   Genes: WP_085766143.1

4. 3-hydroxyacyl-CoA dehydratase (3-hydroxybutanoyl-CoA) (ECOAH1), EC 4.2.1.55
   (S)-3-Hydroxybutanoyl-CoA <=> Crotonoyl-CoA + H2O  (cytosol)
   Genes: WP_085766930.1

5. Acyl-CoA dehydrogenase (butanoyl-CoA) (ACOAD1f), EC 1.3.99.3
   Butanoyl-CoA + Flavin adenine dinucleotide oxidized <=> Crotonoyl-CoA + Flavin adenine dinucleotide reduced  (cytosol)
   Genes: WP_085767784.1 or WP_085767992.1

6. Acetyl-CoA C-acyltransferase (butanoyl-CoA) (r) (ACACT2r), EC 2.3.1.9
   Acetyl-CoA + Butanoyl-CoA <=> 3-Oxohexanoyl-CoA + Coenzyme A  (cytosol)
   Genes: WP_085766216.1

7. 3-hydroxyacyl-CoA dehydrogenase (3-oxohexanoyl-CoA) (HACD2), EC 1.1.1.35
   3-Oxohexanoyl-CoA + H+ + Nicotinamide adenine dinucleotide - reduced <=> (S)-3-Hydroxyhexanoyl-CoA + Nicotinamide adenine dinucleotide  (cytosol)
   Genes: WP_085766143.1 or WP_085766214.1

8. 3-hydroxyacyl-CoA dehydratase (3-hydroxyhexanoyl-CoA) (ECOAH2), EC 4.2.1.74
   (S)-3-Hydroxyhexanoyl-CoA <=> H2O + Trans-Hex-2-enoyl-CoA  (cytosol)
   Genes: WP_085766115.1 or WP_085766930.1

9. Acyl-CoA dehydrogenase (hexanoyl-CoA) (ACOAD2f), EC 1.3.99.3
   Flavin adenine dinucleotide oxidized + Hexanoyl-CoA (n-C6:0CoA) <=> Flavin adenine dinucleotide reduced + Trans-Hex-2-enoyl-CoA  (cytosol)
   Genes: WP_085767784.1 or WP_085767992.1

10. Acetyl-CoA C-acyltransferase (hexanoyl-CoA) (r) (ACACT3r), EC 2.3.1.9
   Acetyl-CoA + Hexanoyl-CoA (n-C6:0CoA) <=> 3-Oxooctanoyl-CoA + Coenzyme A  (cytosol)
   Genes: WP_085766216.1

11. 3-hydroxyacyl-CoA dehydrogenase (3-oxooctanoyl-CoA) (HACD3), EC 1.1.1.35
   3-Oxooctanoyl-CoA + H+ + Nicotinamide adenine dinucleotide - reduced <=> (S)-3-Hydroxyoctanoyl-CoA + Nicotinamide adenine dinucleotide  (cytosol)
   Genes: WP_085766143.1 or WP_085766214.1

12. 3-hydroxyacyl-CoA dehydratase (3-hydroxyoctanoyl-CoA) (ECOAH3), EC 4.2.1.74
   (S)-3-Hydroxyoctanoyl-CoA <=> H2O + Trans-Oct-2-enoyl-CoA  (cytosol)
   Genes: WP_085766115.1 or WP_085766930.1

13. Acyl-CoA dehydrogenase (octanoyl-CoA) (ACOAD3f), EC 1.3.99.3
   Flavin adenine dinucleotide oxidized + Octanoyl-CoA (n-C8:0CoA) <=> Flavin adenine dinucleotide reduced + Trans-Oct-2-enoyl-CoA  (cytosol)
   Genes: WP_085767784.1

14. Acetyl-CoA C-acyltransferase (octanoyl-CoA) (r) (ACACT4r), EC 2.3.1.9
   Acetyl-CoA + Octanoyl-CoA (n-C8:0CoA) <=> 3-Oxodecanoyl-CoA + Coenzyme A  (cytosol)
   Genes: WP_085766216.1

15. 3-hydroxyacyl-CoA dehydrogenase (3-oxodecanoyl-CoA) (HACD4), EC 1.1.1.35
   3-Oxodecanoyl-CoA + H+ + Nicotinamide adenine dinucleotide - reduced <=> (S)-3-Hydroxydecanoyl-CoA + Nicotinamide adenine dinucleotide  (cytosol)
   Genes: WP_085766143.1 or WP_085766214.1

16. 3-hydroxyacyl-CoA dehydratase (3-hydroxydecanoyl-CoA) (ECOAH4), EC 4.2.1.74
   (S)-3-Hydroxydecanoyl-CoA <=> Trans-Dec-2-enoyl-CoA + H2O  (cytosol)
   Genes: WP_085766115.1 or WP_085766930.1

17. Acyl-CoA dehydrogenase (decanoyl-CoA) (ACOAD4f), EC 1.3.99.3
   Decanoyl-CoA (n-C10:0CoA) + Flavin adenine dinucleotide oxidized <=> Trans-Dec-2-enoyl-CoA + Flavin adenine dinucleotide reduced  (cytosol)
   Genes: WP_085767784.1

18. Acetyl-CoA C-acyltransferase (dodecanoyl-CoA) (r) (ACACT6r), EC 2.3.1.9
   Acetyl-CoA + Dodecanoyl-CoA (n-C12:0CoA) <=> 3-Oxotetradecanoyl-CoA + Coenzyme A  (cytosol)
   Genes: WP_085766216.1

19. 3-hydroxyacyl-CoA dehydrogenase (3-oxotetradecanoyl-CoA) (HACD6), EC 1.1.1.35
   3-Oxotetradecanoyl-CoA + H+ + Nicotinamide adenine dinucleotide - reduced <=> (S)-3-Hydroxytetradecanoyl-CoA + Nicotinamide adenine dinucleotide  (cytosol)
   Genes: WP_085766143.1 or WP_085766214.1

20. 3-hydroxyacyl-CoA dehydratase (3-hydroxytetradecanoyl-CoA) (ECOAH6), EC 4.2.1.74
   (S)-3-Hydroxytetradecanoyl-CoA <=> H2O + Trans-Tetradec-2-enoyl-CoA  (cytosol)
   Genes: WP_085766115.1 or WP_085766930.1

21. Acyl-CoA dehydrogenase (tetradecanoyl-CoA) (ACOAD6f), EC 1.3.99.3
   Flavin adenine dinucleotide oxidized + Tetradecanoyl-CoA (n-C14:0CoA) <=> Flavin adenine dinucleotide reduced + Trans-Tetradec-2-enoyl-CoA  (cytosol)
   Genes: WP_085767784.1

22. 3-cis-2-trans-enoyl-CoA isomerase (CTECOAI6), EC 5.3.3.8
   Tetradecenoyl-CoA (n-C14:1CoA) <=> Trans-Tetradec-2-enoyl-CoA  (cytosol)
   Genes: WP_085766930.1

23. Acetyl-CoA C-acyltransferase (tetradecanoyl-CoA) (r) (ACACT7r), EC 2.3.1.9
   Acetyl-CoA + Tetradecanoyl-CoA (n-C14:0CoA) <=> 3-Oxohexadecanoyl-CoA + Coenzyme A  (cytosol)
   Genes: WP_085766216.1

24. 3-hydroxyacyl-CoA dehydrogenase (3-oxohexadecanoyl-CoA) (HACD7), EC 1.1.1.35
   3-Oxohexadecanoyl-CoA + H+ + Nicotinamide adenine dinucleotide - reduced <=> (S)-3-Hydroxyhexadecanoyl-CoA + Nicotinamide adenine dinucleotide  (cytosol)
   Genes: WP_085766143.1 or WP_085766214.1

25. 3-hydroxyacyl-CoA dehydratase (3-hydroxyhexadecanoyl-CoA) (ECOAH7), EC 4.2.1.74
   (S)-3-Hydroxyhexadecanoyl-CoA <=> H2O + Trans-Hexadec-2-enoyl-CoA  (cytosol)
   Genes: WP_085766115.1 or WP_085766930.1

26. Acyl-CoA dehydrogenase (hexadecanoyl-CoA) (ACOAD7f), EC 1.3.99.3
   Flavin adenine dinucleotide oxidized + Palmitoyl-CoA (n-C16:0CoA) <=> Flavin adenine dinucleotide reduced + Trans-Hexadec-2-enoyl-CoA  (cytosol)
   Genes: WP_085767784.1

27. 3-cis-2-trans-enoyl-CoA isomerase (CTECOAI7), EC 5.3.3.8
   Hexadecenoyl-CoA (n-C16:1CoA) <=> Trans-Hexadec-2-enoyl-CoA  (cytosol)
   Genes: WP_085766930.1

28. Acetyl-CoA acyltransferase (hexadecanoyl-CoA), (r) (ACACT8r)
   3-Oxooctadecanoyl-CoA + Coenzyme A <=> Acetyl-CoA + Palmitoyl-CoA (n-C16:0CoA)  (cytosol)

29. Acetyl-CoA carboxylase (ACCOAC), EC 6.4.1.2
   Acetyl-CoA + ATP + Bicarbonate => ADP + H+ + Malonyl-CoA + Phosphate  (cytosol)

30. Malonyl-CoA-ACP transacylase (MCOATA), EC 2.3.1.86
   Acyl carrier protein + Malonyl-CoA <=> Coenzyme A + Malonyl-[acyl-carrier protein]  (cytosol)
   Genes: WP_085767084.1 or (WP_085765898.1 and WP_085767084.1)

31. Beta-ketoacyl-ACP synthase (KAS14), EC 2.3.1.86
   Acetyl-ACP + H+ + Malonyl-[acyl-carrier protein] => Acyl carrier protein + Acetoacetyl-ACP + CO2  (cytosol)
   Genes: WP_085765935.1 or WP_085766896.1 or WP_085767642.1 or WP_085768246.1 or (WP_085766205.1 and WP_085767642.1)

32. Acetyl-CoA ACP transacylase (ACOATA), EC 2.3.1.86
   Acyl carrier protein + Acetyl-CoA <=> Acetyl-ACP + Coenzyme A  (cytosol)
   Genes: WP_085765412.1 or WP_085765935.1 or WP_085766205.1 or WP_085766896.1 or WP_085767642.1 or WP_085768246.1 or (WP_085765412.1 and WP_085767641.1)

33. Beta-ketoacyl-ACP synthase (2) (KAS15), EC 2.3.1.180
   Acetyl-CoA + H+ + Malonyl-[acyl-carrier protein] => Acetoacetyl-ACP + CO2 + Coenzyme A  (cytosol)
   Genes: WP_085765412.1 or WP_085767642.1 or WP_085768246.1 or (WP_085766205.1 and WP_085767642.1)

34. 3-hydroxy-myristoyl-ACP synthesis (KAS16)
   Dodecanoyl-ACP (n-C12:0ACP) + 2 H+ + Malonyl-[acyl-carrier protein] + Nicotinamide adenine dinucleotide phosphate - reduced => (R)-3-Hydroxytetradecanoyl-[acyl-carrier protein] + Acyl carrier protein + CO2 + Nicotinamide adenine dinucleotide phosphate  (cytosol)
   Genes: (WP_085766205.1 and WP_085766376.1 and WP_085767642.1) or (WP_085766205.1 and WP_085767642.1 and WP_085767722.1)

35. Malonyl-ACP decarboxylase (MACPD), EC 4.1.1.87
   H+ + Malonyl-[acyl-carrier protein] => Acetyl-ACP + CO2  (cytosol)
   Genes: WP_085765935.1 or WP_085767642.1 or WP_085768246.1

36. Acyl-CoA dehydrogenase (dodecanoyl-CoA) (ACOAD5f), EC 1.3.99.3
   Dodecanoyl-CoA (n-C12:0CoA) + Flavin adenine dinucleotide oxidized => Trans-Dodec-2-enoyl-CoA + Flavin adenine dinucleotide reduced  (cytosol)
   Genes: WP_085767784.1

37. 3-hydroxyacyl-CoA dehydratase (3-hydroxydodecanoyl-CoA) (ECOAH5), EC 4.2.1.74
   (S)-3-Hydroxydodecanoyl-CoA <=> Trans-Dodec-2-enoyl-CoA + H2O  (cytosol)
   Genes: WP_085766930.1

38. Acyl-CoA dehydrogenase (octadecanoyl-CoA) (ACOAD8f)
   Flavin adenine dinucleotide oxidized + Stearoyl-CoA (n-C18:0CoA) <=> Flavin adenine dinucleotide reduced + Trans-Octadec-2-enoyl-CoA  (cytosol)
   Genes: WP_085767784.1

39. 3-cis-2-trans-enoyl-CoA isomerase (CTECOAI8), EC 5.3.3.8
   Octadecenoyl-CoA (n-C18:1CoA) <=> Trans-Octadec-2-enoyl-CoA  (cytosol)
   Genes: WP_085766930.1

40. 3-hydroxyacyl-CoA dehydratase (3-hydroxyoctadecanoyl-CoA) (ECOAH8), EC 4.2.1.134
   (S)-3-Hydroxyoctadecanoyl-CoA <=> H2O + Trans-Octadec-2-enoyl-CoA  (cytosol)
   Genes: WP_085766930.1

41. 3-hydroxyacyl-CoA dehydrogenase (3-oxododecanoyl-CoA) (HACD5), EC 1.1.1.35
   3-Oxododecanoyl-CoA + H+ + Nicotinamide adenine dinucleotide - reduced <=> (S)-3-Hydroxydodecanoyl-CoA + Nicotinamide adenine dinucleotide  (cytosol)
   Genes: WP_085766143.1 or WP_085766214.1

42. 3-hydroxyacyl-CoA dehydrogenase (3-oxooctadecanoyl-CoA), peroxisomal (HACD8), EC 1.1.1.35
   3-Oxooctadecanoyl-CoA + H+ + Nicotinamide adenine dinucleotide - reduced <=> (S)-3-Hydroxyoctadecanoyl-CoA + Nicotinamide adenine dinucleotide  (cytosol)
   Genes: WP_085766143.1

43. CDP-Diacylglycerol pyrophostatase (Ecoli) (CDAPPA_EC)
   H2O + 0.02 CDPdiacylglycerol (E coli) => CMP + 2 H+ + 0.02 Phosphatidate (E.coli)  (cytosol)

44. CDP-Diacylglycerol synthetase (Ecoli) (DASYN_EC)
   CTP + H+ + 0.02 Phosphatidate (E.coli) <=> Diphosphate + 0.02 CDPdiacylglycerol (E coli)  (cytosol)
   Genes: WP_085766810.1